Tartrate degradation in Novosphingobium guangzhouense

Class: Carbohydrate acid metabolism. Proteins placed by automatic annotation (unreviewed entries).

Sub-pathway: 2-hydroxy-3-oxosuccinate from L-tartrate
Step 1 of 1: D-malate dehydrogenase (decarboxylating) (EC 1.1.1.83); tartrate decarboxylase (EC 4.1.1.73); tartrate dehydrogenase (EC 1.1.1.93). Genes: A8V01_19995 (A0A2K2G0F6)
  (R)-malate + NAD(+) = pyruvate + CO2 + NADH [RHEA:18365]
  (2R,3R)-tartrate + H(+) = (R)-glycerate + CO2 [RHEA:13317]
  tartrate + NAD(+) = 2-hydroxy-3-oxosuccinate + NADH + H(+) [RHEA:18853]
  (2R,3R)-tartrate + NAD(+) = 2-hydroxy-3-oxosuccinate + NADH + H(+) [RHEA:15209]
  (2R,3S)-tartrate + NAD(+) = 2-hydroxy-3-oxosuccinate + NADH + H(+) [RHEA:16457]
